One subsystem of AGORA2 Corynebacterium aurimucosum ATCC 700975, a genome-scale metabolic model of Corynebacterium aurimucosum ATCC 700975, version 2.01: 18 reactions and 6 genes.

reaction | equation | compartment | EC | gene rule | PMID
Hydrolysis of L-alanyl-L-aspartate | L-alanyl-L-aspartate + H2O <-> L-alanine + L-aspartate | cytosol | 3.4.11.23 | (g.2212.peg.1326 or g.2212.peg.684) or g.2212.peg.957 or g.2212.peg.595 or (g.2212.peg.1687 or g.2212.peg.1422) | -
Hydrolysis of L-alanyl-L-glutamine | L-alanyl-L-glutamine + H2O <-> L-alanine + L-glutamine | cytosol | 3.4.11.23 | (g.2212.peg.684 or g.2212.peg.1326) or g.2212.peg.957 or g.2212.peg.595 or (g.2212.peg.1687 or g.2212.peg.1422) | -
Hydrolysis of L-alanyl-L-glutamate | L-alanyl-L-glutamate + H2O <-> L-alanine + L-glutamate | cytosol | 3.4.11.23 | (g.2212.peg.1326 or g.2212.peg.684) or g.2212.peg.957 or g.2212.peg.595 or (g.2212.peg.1687 or g.2212.peg.1422) | -
Hydrolysis of L-alanylglycine | L-alanylglycine + H2O <-> L-alanine + Glycine | cytosol | 3.4.11.23 | (g.2212.peg.684 or g.2212.peg.1326) or g.2212.peg.957 or g.2212.peg.595 or (g.2212.peg.1687 or g.2212.peg.1422) | -
Hydrolysis of L-alanyl-L-histidine | L-alanyl-L-histidine + H2O <-> L-alanine + L-histidine | cytosol | 3.4.11.23 | (g.2212.peg.684 or g.2212.peg.1326) or g.2212.peg.957 or g.2212.peg.595 or (g.2212.peg.1687 or g.2212.peg.1422) | -
Hydrolysis of L-alanyl-L-leucine | L-alanyl-L-leucine + H2O <-> L-alanine + L-leucine | cytosol | 3.4.11.23 | (g.2212.peg.1326 or g.2212.peg.684) or g.2212.peg.957 or g.2212.peg.595 or (g.2212.peg.1422 or g.2212.peg.1687) | -
Hydrolysis of L-alanyl-L-threonine | L-alanyl-L-threonine + H2O <-> L-alanine + L-threonine | cytosol | 3.4.11.23 | (g.2212.peg.1326 or g.2212.peg.684) or g.2212.peg.957 or g.2212.peg.595 or (g.2212.peg.1422 or g.2212.peg.1687) | -
Hydrolysis of L-methionyl-L-alanine | H2O + L-methionyl-L-alanine <-> L-alanine + L-methionine | cytosol | 3.4.11.23 | (g.2212.peg.1326 or g.2212.peg.684) or g.2212.peg.957 or g.2212.peg.595 or (g.2212.peg.1687 or g.2212.peg.1422) | -
Hydrolysis of Glycyl-L-methionine | Glycyl-L-methionine + H2O <-> Glycine + L-methionine | cytosol | 3.4.11.23 | (g.2212.peg.684 or g.2212.peg.1326) or g.2212.peg.957 or g.2212.peg.595 or (g.2212.peg.1687 or g.2212.peg.1422) | -
Hydrolysis of Glycyl-L-asparagine | Glycyl-L-asparagine + H2O <-> L-asparagine + Glycine | cytosol | 3.4.11.23 | (g.2212.peg.684 or g.2212.peg.1326) or g.2212.peg.957 or g.2212.peg.595 or (g.2212.peg.1687 or g.2212.peg.1422) | -
Hydrolysis of Glycyl-L-aspartate | Glycyl-L-aspartate + H2O <-> L-aspartate + Glycine | cytosol | 3.4.11.23 | (g.2212.peg.684 or g.2212.peg.1326) or g.2212.peg.957 or g.2212.peg.595 or (g.2212.peg.1687 or g.2212.peg.1422) | -
Hydrolysis of Glycyl-L-glutamine | Glycyl-L-glutamine + H2O <-> L-glutamine + Glycine | cytosol | 3.4.11.23 | (g.2212.peg.1326 or g.2212.peg.684) or g.2212.peg.957 or g.2212.peg.595 or (g.2212.peg.1422 or g.2212.peg.1687) | -
Hydrolysis of Glycyl-L-glutamate | Glycyl-L-glutamate + H2O <-> L-glutamate + Glycine | cytosol | 3.4.11.23 | (g.2212.peg.1326 or g.2212.peg.684) or g.2212.peg.957 or g.2212.peg.595 or (g.2212.peg.1422 or g.2212.peg.1687) | -
Hydrolysis of Glycylleucine | Glycylleucine + H2O <-> Glycine + L-leucine | cytosol | 3.4.11.2 | (g.2212.peg.684 or g.2212.peg.1326) or g.2212.peg.957 or g.2212.peg.595 or (g.2212.peg.1687 or g.2212.peg.1422) | -
Hydrolysis of Glycylphenylalanine | Glycylphenylalanine + H2O <-> Glycine + L-phenylalanine | cytosol | 3.4.11.2 | (g.2212.peg.1326 or g.2212.peg.684) or g.2212.peg.957 or g.2212.peg.595 or (g.2212.peg.1687 or g.2212.peg.1422) | -
Hydrolysis of Prolylglycine | Glycylproline + H2O <-> Glycine + L-proline | cytosol | 3.4.13.18 | (g.2212.peg.684 or g.2212.peg.1326) or g.2212.peg.957 or g.2212.peg.595 or (g.2212.peg.1687 or g.2212.peg.1422) | -
Hydrolysis of Glycyl-L-tyrosine | Glycyl-L-tyrosine + H2O <-> Glycine + L-tyrosine | cytosol | 3.4.11.23 | (g.2212.peg.684 or g.2212.peg.1326) or g.2212.peg.957 or g.2212.peg.595 or (g.2212.peg.1422 or g.2212.peg.1687) | -
Gly-Cys aminopeptidase | Gly-Cys + H2O -> L-cysteine + Glycine | cytosol | - | (g.2212.peg.1326 or g.2212.peg.684) or g.2212.peg.957 or g.2212.peg.595 or (g.2212.peg.1422 or g.2212.peg.1687) | -

Subsystem: Peptide metabolism